Cysteine and methionine metabolism - Streptococcus acidominimus
KEGG pathway saco00270
Organism: Streptococcus acidominimus (Prokaryotes > Bacteria > Bacilli > Streptococcus)
Genes are placed on KEGG's reference pathway by orthology. The organism may not use every step.
Class: Metabolism > Amino acid metabolism

Cysteine and methionine are sulfur-containing amino acids. Cysteine is synthesized from serine through different pathways in different organism groups. In bacteria and plants, cysteine is converted from serine (via acetylserine) by transfer of hydrogen sulfide. In animals, methionine-derived homocysteine is used as sulfur source and its condensation product with serine (cystathionine) is converted to cysteine. Cysteine is metabolized to pyruvate in multiple routes. Methionine is an essential amino acid, which animals cannot synthesize. In bacteria and plants, methionine is synthesized from aspartate. S-Adenosylmethionine (SAM), synthesized from methionine and ATP, is a methyl group donor in many important transfer reactions including DNA methylation for regulation of gene expression. SAM may also be used to regenerate methionine in the methionine salvage pathway.

## Cysteine biosynthesis, serine => cysteine (module M00021, complete in this genome)
(1) L-Serine <=> O-Acetyl-L-serine. L-Serine + Acetyl-CoA <=> O-Acetyl-L-serine + CoA (R00586, EC 2.3.1.30). Catalysed by serine O-acetyltransferase: cysE (SAME_00190).
(2) O-Acetyl-L-serine + Hydrogen sulfide => L-Cysteine. O-Acetyl-L-serine + Hydrogen sulfide <=> L-Cysteine + Acetate (R00897, EC 2.5.1.47). Catalysed by cysteine synthase: cysK (SAME_01915).

## Methionine biosynthesis, aspartate => homoserine => methionine (module M00017, partly present)
(1) L-Aspartate => 4-Phospho-L-aspartate. ATP + L-Aspartate <=> ADP + 4-Phospho-L-aspartate (R00480, EC 2.7.2.4). Catalysed by aspartate kinase: thrA (SAME_02086).
(2) 4-Phospho-L-aspartate => L-Aspartate 4-semialdehyde. L-Aspartate 4-semialdehyde + Orthophosphate + NADP+ <=> 4-Phospho-L-aspartate + NADPH + H+ (R02291, EC 1.2.1.11). Catalysed by aspartate-semialdehyde dehydrogenase: asd (SAME_01234).
(3) L-Aspartate 4-semialdehyde <=> L-Homoserine. L-Homoserine + NAD+ <=> L-Aspartate 4-semialdehyde + NADH + H+ (R01773, EC 1.1.1.3). Catalysed by homoserine dehydrogenase: hom (SAME_01396). Alternatively: L-Homoserine + NADP+ <=> L-Aspartate 4-semialdehyde + NADPH + H+ (R01775, EC 1.1.1.3). Catalysed by homoserine dehydrogenase: hom.
(4) L-Homoserine <=> O-Succinyl-L-homoserine. Succinyl-CoA + L-Homoserine <=> CoA + O-Succinyl-L-homoserine (R01777, EC 2.3.1.46). Catalysed by homoserine O-succinyltransferase/O-acetyltransferase: metA (SAME_00974).
(5) O-Succinyl-L-homoserine => L-Cystathionine. O-Succinyl-L-homoserine + L-Cysteine <=> L-Cystathionine + Succinate (R03260, EC 2.5.1.48). Catalysed by cystathionine gamma-synthase: metB (SAME_00583).
(6) From the product of step 3: L-Homoserine => O-Phospho-L-homoserine. ATP + L-Homoserine <=> ADP + O-Phospho-L-homoserine (R01771, EC 2.7.1.39). Catalysed by homoserine kinase: thrB (SAME_01395).
(7) O-Phospho-L-homoserine => L-Cystathionine. Reaction R13363. No gene is listed for this step.
(8) L-Cystathionine => L-Homocysteine. L-Cystathionine + H2O <=> L-Homocysteine + Ammonia + Pyruvate (R01286, EC 4.4.1.13). Catalysed by cysteine-S-conjugate beta-lyase: patB (SAME_00584).
(9) L-Homocysteine => L-Methionine. Reaction R00946 or R04405. No gene is listed for this step.

## Cysteine biosynthesis, methionine => cysteine (module M00609, partly present)
(1) L-Methionine => S-Adenosyl-L-methionine. Orthophosphate + Diphosphate + S-Adenosyl-L-methionine <=> ATP + L-Methionine + H2O (R00177, EC 2.5.1.6). Catalysed by S-adenosylmethionine synthetase: metK_1 (SAME_00640), metK_2 (SAME_00809), metK_3 (SAME_01574).
(2) S-Adenosyl-L-methionine => S-Adenosyl-L-homocysteine. Reaction R10404. No gene is listed for this step.
(3) S-Adenosyl-L-homocysteine => S-Ribosyl-L-homocysteine. S-Adenosyl-L-homocysteine + H2O <=> S-Ribosyl-L-homocysteine + Adenine (R00194, EC 3.2.2.9). Catalysed by adenosylhomocysteine nucleosidase: mtnN (SAME_01857).
(4) S-Ribosyl-L-homocysteine => L-Homocysteine. S-Ribosyl-L-homocysteine <=> (S)-4,5-Dihydroxypentane-2,3-dione + L-Homocysteine (R01291, EC 4.4.1.21). Catalysed by S-ribosylhomocysteine lyase: luxS (SAME_01932).
(5) L-Homocysteine => L-Cystathionine. Reaction R10305. No gene is listed for this step.
(6) L-Cystathionine <=> L-Cysteine. Reaction R01001. No gene is listed for this step.

## Further reactions
5'-Methylthioadenosine => 5-Methylthio-D-ribose. 5'-Methylthioadenosine + H2O <=> Adenine + 5-Methylthio-D-ribose (R01401, EC 3.2.2.9). Catalysed by adenosylhomocysteine nucleosidase: mtnN.
S-Adenosyl-L-methionine => S-Adenosyl-L-homocysteine. S-Adenosyl-L-methionine + DNA cytosine <=> S-Adenosyl-L-homocysteine + 5-Methylcytosine in DNA (R04858, EC 2.1.1.37). Catalysed by DNA (cytosine-5)-methyltransferase 1: hpaIIM (SAME_01467), hhaIM (SAME_01570), bspRIM (SAME_01589).
L-Homocysteine => L-Methionine. S-Methyl-L-methionine + L-Homocysteine <=> 2 L-Methionine (R11063, EC 2.1.1.10). Catalysed by homocysteine S-methyltransferase: mmuM (SAME_02145).
L-Homoserine => O-Acetyl-L-homoserine. Acetyl-CoA + L-Homoserine <=> CoA + O-Acetyl-L-homoserine (R01776, EC 2.3.1.31). Catalysed by homoserine O-succinyltransferase/O-acetyltransferase: metA.
O-Acetyl-L-homoserine => L-Homocysteine. O-Acetyl-L-homoserine + Thiosulfate + Thioredoxin + H+ <=> L-Homocysteine + Sulfite + Thioredoxin disulfide + Acetate (R02026). Catalysed by cystathionine gamma-synthase: metB.
O-Acetyl-L-homoserine => L-Cystathionine. O-Acetyl-L-homoserine + L-Cysteine <=> L-Cystathionine + Acetate (R03217, EC 2.5.1.48). Catalysed by cystathionine gamma-synthase: metB.
O-Succinyl-L-homoserine => 2-Oxobutanoate. O-Succinyl-L-homoserine + H2O <=> 2-Oxobutanoate + Succinate + Ammonia (R00999, EC 2.5.1.48). Catalysed by cystathionine gamma-synthase: metB.
2-Oxobutanoate <=> (S)-2-Aminobutanoate. (S)-2-Aminobutanoate + 2-Oxoglutarate <=> 2-Oxobutanoate + L-Glutamate (R10991, EC 2.6.1.42). Catalysed by branched-chain amino acid aminotransferase: bcaT (SAME_01316).
O-Succinyl-L-homoserine => L-Homocysteine. O-Succinyl-L-homoserine + Hydrogen sulfide <=> L-Homocysteine + Succinate (R01288, EC 2.5.1.48). Catalysed by cystathionine gamma-synthase: metB.
L-Cysteine <=> Pyruvate. L-Cysteine + H2O <=> Hydrogen sulfide + Pyruvate + Ammonia (R00782, EC 4.4.1.13). Catalysed by cysteine-S-conjugate beta-lyase: patB.
Mercaptopyruvate => 3-Mercaptolactate. 3-Mercaptolactate + NAD+ <=> Mercaptopyruvate + NADH + H+ (R03104, EC 1.1.1.27). Catalysed by L-lactate dehydrogenase: ldhA (SAME_01236), hdhL (SAME_01611).
L-Cystine => Thiocysteine. L-Cystine + H2O <=> Pyruvate + Ammonia + Thiocysteine (R02408, EC 4.4.1.13). Catalysed by cysteine-S-conjugate beta-lyase: patB.
L-Serine => Dehydroalanine. L-Serine <=> Dehydroalanine + H2O (R00590, EC 4.3.1.17). Catalysed by L-serine dehydratase: sdhB (SAME_02455), sdhA (SAME_02456).
O-Phospho-L-serine <=> 3-Phosphonooxypyruvate. O-Phospho-L-serine + 2-Oxoglutarate <=> 3-Phosphonooxypyruvate + L-Glutamate (R04173, EC 2.6.1.52). Catalysed by phosphoserine aminotransferase: serC (SAME_00603).
3-Phosphonooxypyruvate <=> 3-Phospho-D-glycerate. 3-Phospho-D-glycerate + NAD+ <=> 3-Phosphonooxypyruvate + NADH + H+ (R01513, EC 1.1.1.95). Catalysed by D-3-phosphoglycerate dehydrogenase / 2-oxoglutarate reductase: serA (SAME_00605).
O-Phospho-L-serine => L-Cysteine. O-Phospho-L-serine + Hydrogen sulfide <=> L-Cysteine + Orthophosphate (R07274, EC 2.5.1.47). Catalysed by cysteine synthase: cysK.
L-Methionine S-oxide => L-Methionine. L-Methionine + Thioredoxin disulfide + H2O <=> L-Methionine S-oxide + Thioredoxin (R02025, EC 1.8.4.14). Catalysed by L-methionine (R)-S-oxide reductase: gaf (SAME_00805).

## Compounds on the reference map, across all species
S-Adenosyl-L-methionine; S-Adenosyl-L-homocysteine; Pyruvate; L-Alanine; L-Aspartate; Glutathione; Sulfate; L-Serine; L-Methionine; Sulfite; L-Cysteine; 2-Oxobutanoate; L-Homocysteine; 5'-Methylthioadenosine; 3-Phospho-D-glycerate; L-Homoserine; Hydrogen sulfide; Methanethiol; L-Aspartate 4-semialdehyde; L-Cystine; L-Cysteate; 3-Sulfino-L-alanine; D-Cysteine; Mercaptopyruvate; O-Acetyl-L-serine; O-Phospho-L-serine; O-Acetyl-L-homoserine; O-Phospho-L-homoserine; O-Succinyl-L-homoserine; S-Adenosylmethioninamine; 4-Methylthio-2-oxobutanoic acid; 1-Aminocyclopropane-1-carboxylate; L-Homocystine; Thiocysteine; Dehydroalanine; L-Cystathionine; (S)-2-Aminobutanoate; L-Methionine S-oxide; 4-Phospho-L-aspartate; 5-Methylthio-D-ribose; N-Formylmethionine; 3-Phosphonooxypyruvate; S-Inosyl-L-homocysteine; S-Ribosyl-L-homocysteine; S-Methyl-5-thio-D-ribose 1-phosphate; S-Methyl-5-thio-D-ribulose 1-phosphate; Nicotianamine; Aminoacyl-L-methionine; S-Glutathionyl-L-cysteine; 3-Sulfinylpyruvate; 3-Sulfopyruvate; 3-Mercaptolactate; S-Sulfo-L-cysteine; Ethylene; 3-(Methylthio)propanoate; Sulfur dioxide; 1-Deoxy-D-xylulose 5-phosphate; HSO3-; (S)-3-Sulfolactate; (2R)-3-Sulfolactate; 1,2-Dihydroxy-5-(methylthio)pent-1-en-3-one; 2,3-Diketo-5-methylthiopentyl-1-phosphate; 2-Hydroxy-3-keto-5-methylthiopentenyl-1-phosphate; N-Acyl-L-homoserine lactone; 5'-S-Methyl-5'-thioinosine; gamma-L-Glutamyl-L-2-aminobutyrate; Ophthalmate; S-Methyl-1-thio-D-xylulose 5-phosphate

## Modules complete in this genome
Cysteine biosynthesis, serine => cysteine (M00021)

## Related pathways
Glycolysis / Gluconeogenesis; Alanine, aspartate and glutamate metabolism; Glycine, serine and threonine metabolism; Valine, leucine and isoleucine biosynthesis; Taurine and hypotaurine metabolism; Glutathione metabolism; Pyruvate metabolism; Propanoate metabolism; Pantothenate and CoA biosynthesis; Terpenoid backbone biosynthesis; Sulfur metabolism
